N(7)-methylguanine-tRNA biosynthesis in Segatella copri DSM 18205

Class: tRNA modification. Proteins placed by automatic annotation (unreviewed entries).

Member: tRNA (guanine(46)-N(7))-methyltransferase (EC 2.1.1.33). Genes: trmB (PREVCOP_04948, D1PCL4)
  guanosine(46) in tRNA + S-adenosyl-L-methionine = N(7)-methylguanosine(46) in tRNA + S-adenosyl-L-homocysteine [RHEA:42708]
